Photosynthesis > photophosphorylation > cytochrome b6/f complex > assembly > CCB cytochrome b6 maturation system (system IV) > assembly factor (CCB3)
Cenchrus purpureus, MapMan bin assignment (PLAZA 5.0)

Identifier: 1.1.2.9.1.3
Parent bin: Photosynthesis > photophosphorylation > cytochrome b6/f complex > assembly > CCB cytochrome b6 maturation system (system IV)

Genes assigned to this bin (2):
- GWHGAORA029951
- GWHGAORA046366
